Organism: Delftia acidovorans SPH-1. Proteins placed by automatic annotation (unreviewed entries).

Member: UDP-glucose 4-epimerase (EC 5.1.3.2). Genes: Daci_5547 (A9BXA0)
  UDP-alpha-D-glucose = UDP-alpha-D-galactose [RHEA:22168]

Pathway: galactose metabolism (carbohydrate metabolism) in Delftia acidovorans SPH-1.
